Organism: Lachnobacterium bovis DSM 14045. Proteins placed by automatic annotation (unreviewed entries).

Sub-pathway: D-alanine from L-alanine
Step 1 of 1: alanine racemase (EC 5.1.1.1). Genes: SAMN02910414_00233 (A0A1H3FBA1)
  L-alanine = D-alanine [RHEA:20249]

Pathway: D-alanine biosynthesis (amino-acid biosynthesis) in Lachnobacterium bovis DSM 14045.
